Organism: Solanum melongena
Source: EggplantCyc enzyme list, placed on PMN pathways by enzyme name (computationally predicted pathway/genome database)

Reactions in order:
1. 5-phospho-α-D-ribose 1-diphosphate + L-glutamine + H2O => 5-phospho-β-D-ribosylamine + diphosphate + L-glutamate (EC 2.4.2.14)
   enzyme: amidophosphoribosyltransferase, encoded by SME2.5_00175.1_G00019.1, SME2.5_00479.1_G00004.1
2. 5-phospho-β-D-ribosylamine + ATP + glycine => H+ + ADP + phosphate + N1-(5-phospho-β-D-ribosyl)glycinamide (EC 6.3.4.13)
   no enzyme is linked to this step in the database
3. an N10-formyltetrahydrofolate + N1-(5-phospho-β-D-ribosyl)glycinamide => a tetrahydrofolate + N2-formyl-N1-(5-phospho-β-D-ribosyl)glycinamide + H+ (EC 2.1.2.2)
   enzyme: phosphoribosylglycinamide formyltransferase, encoded by SME2.5_00499.1_G00022.1
4. ATP + N2-formyl-N1-(5-phospho-β-D-ribosyl)glycinamide + L-glutamine + H2O => H+ + L-glutamate + ADP + phosphate + 2-(formamido)-N1-(5-phospho-β-D-ribosyl)acetamidine (EC 6.3.5.3)
   enzyme: phosphoribosylformylglycinamide synthetase, encoded by SME2.5_10440.1_G00003.1
5. ATP + 2-(formamido)-N1-(5-phospho-β-D-ribosyl)acetamidine => H+ + ADP + phosphate + 5-amino-1-(5-phospho-β-D-ribosyl)imidazole (EC 6.3.3.1)
   enzyme: phosphoribosylformylglycinamide cyclo-ligase, encoded by SME2.5_27514.1_G00001.1
6. 5-amino-1-(5-phospho-β-D-ribosyl)imidazole + CO2 <=> 2 H+ + 5-amino-1-(5-phospho-D-ribosyl)imidazole-4-carboxylate (EC 4.1.1.21)
   enzyme: phosphoribosylaminoimidazole carboxylase, encoded by SME2.5_01224.1_G00004.1
7. ATP + 5-amino-1-(5-phospho-D-ribosyl)imidazole-4-carboxylate + L-aspartate => H+ + ADP + phosphate + 5'-phosphoribosyl-4-(N-succinocarboxamide)-5-aminoimidazole (EC 6.3.2.6)
   enzyme: phosphoribosylaminoimidazole-succinocarboxamide synthase, encoded by SME2.5_00114.1_G00018.1
8. 5'-phosphoribosyl-4-(N-succinocarboxamide)-5-aminoimidazole => fumarate + 5-amino-1-(5-phospho-D-ribosyl)imidazole-4-carboxamide (EC 4.3.2.2)
   enzyme: 5'-phosphoribosyl-4-(N-succinocarboxamide)-5-aminoimidazole lyase, encoded by SME2.5_03566.1_G00005.1
9. an N10-formyltetrahydrofolate + 5-amino-1-(5-phospho-D-ribosyl)imidazole-4-carboxamide => a tetrahydrofolate + 5-formamido-1-(5-phospho-D-ribosyl)-imidazole-4-carboxamide (EC 2.1.2.3)
   enzyme: AICAR transformylase, encoded by SME2.5_05092.1_G00007.1
10. 5-formamido-1-(5-phospho-D-ribosyl)-imidazole-4-carboxamide => IMP + H2O (EC 3.5.4.10)
   enzyme: IMP cyclohydrolase, encoded by SME2.5_05092.1_G00007.1
11. IMP + H2O + NAD+ <=> XMP + NADH + H+ (EC 1.1.1.205)
   enzyme: inosine 5'-monophosphate dehydrogenase, encoded by SME2.5_01117.1_G00005.1, SME2.5_00011.1_G00014.1
12. XMP + H2O + L-glutamine + ATP => 2 H+ + L-glutamate + GMP + diphosphate + AMP (EC 6.3.5.2)
   enzyme: xanthosine-5'-phosphate:L-glutamine amido-ligase (AMP-forming), encoded by SME2.5_12406.1_G00002.1
13. ATP + GMP <=> ADP + GDP (EC 2.7.4.8)
   enzyme: guanylate kinase, encoded by SME2.5_03611.1_G00002.1, SME2.5_00011.1_G00047.1
14. ATP + GDP => ADP + GTP (EC 2.7.4.6)
   no enzyme is linked to this step in the database
15. GDP + a reduced thioredoxin => dGDP + an oxidized thioredoxin + H2O (EC 1.17.4.1)
   enzyme: ribonucleoside-diphosphate reductase, encoded by SME2.5_02389.1_G00010.1, SME2.5_03214.1_G00010.1, SME2.5_04131.1_G00003.1, SME2.5_00422.1_G00019.1
16. ATP + dGDP => ADP + dGTP (EC 2.7.4.6)
   no enzyme is linked to this step in the database
17. L-aspartate + IMP + GTP => adenylosuccinate + phosphate + GDP + 2 H+ (EC 6.3.4.4)
   enzyme: adenylosuccinate synthetase, encoded by SME2.5_00072.1_G00010.1, SME2.5_00099.1_G00009.1
18. adenylosuccinate => AMP + fumarate (EC 4.3.2.2)
   enzyme: adenylosuccinate lyase, encoded by SME2.5_03566.1_G00005.1
19. ATP + AMP <=> 2 ADP (EC 2.7.4.3)
   enzyme: adenylate kinase, encoded by SME2.5_00041.1_G00014.1, SME2.5_17454.1_G00001.1, SME2.5_02511.1_G00003.1, SME2.5_02516.1_G00003.1, SME2.5_03273.1_G00002.1, SME2.5_04078.1_G00005.1, SME2.5_00468.1_G00021.1, SME2.5_00581.1_G00001.1, SME2.5_00633.1_G00006.1, SME2.5_06595.1_G00002.1, SME2.5_00897.1_G00009.1, SME2.5_01546.1_G00002.1, SME2.5_00019.1_G00027.1, SME2.5_00026.1_G00015.1
20. ADP + a reduced thioredoxin => dADP + an oxidized thioredoxin + H2O (EC 1.17.4.1)
21. ATP + dADP => ADP + dATP (EC 2.7.4.6)
   no enzyme is linked to this step in the database

Genes (34): SME2.5_00175.1_G00019.1, SME2.5_00479.1_G00004.1, SME2.5_00499.1_G00022.1, SME2.5_10440.1_G00003.1, SME2.5_27514.1_G00001.1, SME2.5_01224.1_G00004.1, SME2.5_00114.1_G00018.1, SME2.5_03566.1_G00005.1, SME2.5_05092.1_G00007.1, SME2.5_01117.1_G00005.1, SME2.5_00011.1_G00014.1, SME2.5_12406.1_G00002.1, SME2.5_03611.1_G00002.1, SME2.5_00011.1_G00047.1, SME2.5_02389.1_G00010.1, SME2.5_03214.1_G00010.1, SME2.5_04131.1_G00003.1, SME2.5_00422.1_G00019.1, SME2.5_00072.1_G00010.1, SME2.5_00099.1_G00009.1, SME2.5_00041.1_G00014.1, SME2.5_17454.1_G00001.1, SME2.5_02511.1_G00003.1, SME2.5_02516.1_G00003.1, SME2.5_03273.1_G00002.1, SME2.5_04078.1_G00005.1, SME2.5_00468.1_G00021.1, SME2.5_00581.1_G00001.1, SME2.5_00633.1_G00006.1, SME2.5_06595.1_G00002.1, SME2.5_00897.1_G00009.1, SME2.5_01546.1_G00002.1, SME2.5_00019.1_G00027.1, SME2.5_00026.1_G00015.1

Pathway name: superpathway of purine nucleotides de novo biosynthesis I

Identifier: PWY-841
Synonyms: purine biosynthesis 2
Pathway class: Purine Nucleotide De Novo Biosynthesis
Sub-pathways: guanosine deoxyribonucleotides de novo biosynthesis I; guanosine ribonucleotides de novo biosynthesis; adenosine ribonucleotides de novo biosynthesis; inosine-5'-phosphate biosynthesis II; 5-aminoimidazole ribonucleotide biosynthesis I
Linked pathways: glycine -> glycine biosynthesis I
Evidence in the reference record: computational

Summary (from the reference record of this pathway):
Purine nucleotides participate in many aspects of cellular metabolism including the structure of DNA and RNA, serving as enzyme cofactors, functioning in cellular signaling, acting as phosphate group donors, and generating cellular energy. Maintenance of the proper balance of intracellular pools of these nucleotides is critical to normal function. This occurs through a combination of de novo biosynthesis and salvage pathways for pre-existing purine bases, nucleosides and nucleotides. The de novo biosynthetic pathway for purine nucleotides is highly conserved among organisms, but its regulation and the organization of the genes encoding the enzymes vary. This fourteen step pathway contains ten steps that branch at IMP to form AMP and GMP, each in two steps. Regulation of the pathway has been well studied in microbes such as Escherichia coli, Bacillus subtilis and Saccharomyces cerevisiae, but little is known about its regulation in higher eukaryotes (metazoa and plants [PMID 8938402]). The pathway appears to vary in archaea [PMID 9150241]. Some organisms, such as the mycoplasmas, do not biosynthesize purine and pyrimidine bases de novo and must rely on salvage pathways [PMID 11737647]. In Saccharomyces cerevisiae regulation of the pathway occurs at both the enzyme level as shown in this pathway, and at the genetic level. For example, at the genetic level positive-acting regulatory proteins Bas1 and Pho2 and biosynthetic intermediates 5'-phosphoribosyl-4-(N-succinocarboxamide)-5-aminoimidazole and/or 5-amino-1-(5-phospho-D-ribosyl)imidazole-4-carboxamide are required to derepress ADE gene expression. Reviewed in [PMID 17052198] and [PMID 1574589].
